Glycogen biosynthesis in Gaeumannomyces tritici R3-111a-1

Class: Glycan biosynthesis. Proteins placed by automatic annotation (unreviewed entries).

Member: glycogen(starch) synthase (EC 2.4.1.11). Genes: 20347470 (J3P0G6)
  [(1->4)-alpha-D-glucosyl](n) + UDP-alpha-D-glucose = [(1->4)-alpha-D-glucosyl](n+1) + UDP + H(+) [RHEA:18549]
Other members. Genes: 20351712 (J3PCN5)
